# Nutrient uptake > nitrogen assimilation > glutamate deamination

Organism: Coffea canephora
Source: MapMan bin assignment (PLAZA 5.0)

Nutrient uptake > nitrogen assimilation > glutamate deamination > glutamate dehydrogenase (7):
- Cc00_g14810
- Cc03_g09910
- Cc04_g02210
- Cc07_g20860
- Cc06_g22970
- Cc00_g13050
- Cc00_g29570

Identifier: 25.1.5
Parent bin: Nutrient uptake > nitrogen assimilation
Child terms with annotated genes: Nutrient uptake > nitrogen assimilation > glutamate deamination > glutamate dehydrogenase (7)
